Acetoin degradation in Dictyobacter aurantiacus

Class: Ketone degradation. Proteins placed by automatic annotation (unreviewed entries).

Other members. Genes: KDAU_43240 (A0A401ZJF8)
